Photosynthesis > photophosphorylation > photosystem II > assembly > thylakoid biogenesis factor (CPSFL1)
Oryza brachyantha, MapMan bin assignment (PLAZA 5.0)

Identifier: 1.1.1.3.25
Parent bin: Photosynthesis > photophosphorylation > photosystem II > assembly

Genes assigned to this bin (1):
- OB02G22730
